Peptidoglycan recycling in Bradyrhizobium hipponense

Class: Cell wall biogenesis. Proteins placed by automatic annotation (unreviewed entries).

Member: anhydro-N-acetylmuramic acid kinase (EC 2.7.1.170). Genes: anmK (FXV83_34335, A0A5S4YCE5)
  1,6-anhydro-N-acetyl-beta-muramate + ATP + H2O = N-acetyl-D-muramate 6-phosphate + ADP + H(+) [RHEA:24952]
